Pathway: Vancomycin resistance - Pantoea agglomerans C410P1
KEGG pathway pagc01502
Organism: Pantoea agglomerans C410P1 (Prokaryotes > Bacteria > Enterobacteria > Pantoea)
The steps and any description are KEGG's general ones. This genome's genes are matched to them by orthology.
Class: Human Diseases > Drug resistance: antimicrobial

Vancomycin (VCM) is a glycopeptide antibiotic agent that inhibits the synthesis of peptidolgycan in the production of bacterial cell walls. It is active in most Gram-positive bacteria and acts by binding to the D-Ala-D-Ala C-terminus of pentapeptide, thus blocking the addition of subunits to the peptidoglycan backbone. The resistance to VCM was first described among enterococci in the late 1980s in Europe. Subsequently, vancomycin-resistant enteococci (VRE) have been observed in many countries. The genes encoding resistance are carried on plasmids that can tranfer themselves from cell to cell and on tranponsons that can jump from plamids to the chromosome. Up to now, at least six resistance operon types are characterized, namely VanA, VanB, VanC, VanD, VanE and VanG. The VanA and VanB operons are detected on plasmids or in the chromosome, whereas the rest are found in the chromosome. In addition, Streptomyces, which is non-pathogenic, non-glycopeptide-producing actinomycete, also shows high-level resistance to VCM. In Streptomyces, novel genes (vanK and vanJ) are characterized with no counterparts found in the resistance clusters of pathogenic bacteria. The expression of vancomycin resistance pathway is induced by the VanS-VanR two component system, and D-Ala-D-Lac or D-Ala-D-Ser dipsipeptides are formed in place of D-Ala-D-Ala dipeptide. Thus, VCM cannot bind to pentadepsipeptide[D-Lac] or pentadepsipeptide[D-Ser]. The D-Ala-D-Lac variation shows high levels of resistance to VCM, especially in VanA type, wheras the D-Ala-D-Ser variation shows low levels of resistance. The modified pepidoglycan can interact with cross-linking enzymes (PBPs), thus cell wall is successfully formed.

## Genes
* BEE12_12025: D-alanyl-D-alanine dipeptidase [K08641; EC 3.4.13.22]
* BEE12_04040: D-alanine--D-alanine ligase A [K01921; EC 6.3.2.4]
* ddl (BEE12_10345): D-alanine--D-alanine ligase [K01921; EC 6.3.2.4]
* BEE12_17750: alanine racemase [K01775; EC 5.1.1.1]
* BEE12_10315: UDP-N-acetylmuramoyl-tripeptide--D-alanyl-D-alanine ligase [K01929; EC 6.3.2.10]
* BEE12_10320: phospho-N-acetylmuramoyl-pentapeptide-transferase [K01000; EC 2.7.8.13]
* BEE12_10335: undecaprenyldiphospho-muramoylpentapeptide beta-N-acetylglucosaminyltransferase [K02563; EC 2.4.1.227]
